Putrescine biosynthesis via L-ornithine pathway in Volvox carteri f. nagariensis

Class: Amine and polyamine biosynthesis. Proteins placed by automatic annotation (unreviewed entries).

Sub-pathway: putrescine from L-ornithine
Step 1 of 1: ornithine decarboxylase (EC 4.1.1.17). Genes: VOLCADRAFT_63034 (D8U2F0), VOLCADRAFT_84542 (D8UJ04)
  L-ornithine + H(+) = putrescine + CO2 [RHEA:22964]
